One subsystem of EMBL GEMs Gracilimonas tropica DSM 19535, a genome-scale metabolic model of Gracilimonas tropica DSM 19535: 22 reactions and 26 genes.
The model file names no subsystems; reactions are grouped by the subsystem or pathway that their identifiers have in BiGG, VMH, KEGG or MetaCyc, so a group may be only a fragment of its pathway.

1. Enolase, EC 4.2.1.11
   D-Glycerate 2-phosphate ⇌ H2O + Phosphoenolpyruvate  (cytosol)
   Genes: WP_026166685.1

2. Pyruvate kinase, EC 2.7.1.40
   ADP + H+ + Phosphoenolpyruvate → ATP + Pyruvate  (cytosol)
   Genes: WP_020402612.1 or WP_020403106.1

3. Pyruvate-ferredoxin oxidoreductase, EC 1.2.7.1, 1.2.7.11
   CoA + Pyruvate + 2 Oxidized ferredoxin → Acetyl-CoA + CO2 + H+ + 2 Reduced ferredoxin  (cytosol)

4. Phosphoenolpyruvate synthase, EC 2.7.9.2
   ATP + H2O + Pyruvate → AMP + 2 H+ + Phosphoenolpyruvate + Phosphate  (cytosol)
   Genes: WP_020403299.1

5. Glucose-1-phosphatase, EC 3.1.3.10
   D-Glucose 1-phosphate + H2O → D-Glucose + Phosphate  (periplasm)
   Genes: WP_020401882.1

6. Glycine-cleavage complex, EC 1.8.1.4
   NAD+ + Dihydrolipolprotein → H+ + NADH + Lipoylprotein  (cytosol)
   Genes: WP_020401695.1

7. Hexokinase (D-glucose:ATP), EC 2.7.1.2
   ATP + D-Glucose → ADP + D-Glucose 6-phosphate + H+  (cytosol)
   Genes: WP_020402653.1 or WP_020403708.1

8. Glucose-6-phosphate isomerase, EC 5.3.1.9
   D-Glucose 6-phosphate ⇌ D-Fructose 6-phosphate  (cytosol)
   Genes: WP_020403114.1

9. Fructose 6-phosphate aldolase, EC 4.1.2
   D-Fructose 6-phosphate ⇌ Dihydroxyacetone + Glyceraldehyde 3-phosphate  (cytosol)

10. Fructose-bisphosphate aldolase, EC 4.1.2.13
   D-Fructose 1,6-bisphosphate ⇌ Dihydroxyacetone phosphate + Glyceraldehyde 3-phosphate  (cytosol)
   Genes: WP_020401667.1

11. Triose-phosphate isomerase, EC 5.3.1.1
   Dihydroxyacetone phosphate ⇌ Glyceraldehyde 3-phosphate  (cytosol)
   Genes: WP_020401754.1 or WP_020403202.1

12. Glyceraldehyde-3-phosphate dehydrogenase, EC 1.2.1.59
   Glyceraldehyde 3-phosphate + NAD+ + Phosphate ⇌ 3-Phospho-D-glyceroyl phosphate + H+ + NADH  (cytosol)
   Genes: WP_020404704.1 or WP_020404888.1

13. Phosphoglycerate kinase, EC 2.7.2.3
   3-Phospho-D-glycerate + ATP ⇌ 3-Phospho-D-glyceroyl phosphate + ADP  (cytosol)
   Genes: WP_020403202.1

14. Phosphofructokinase, EC 2.7.1.11
   ATP + D-Fructose 6-phosphate → ADP + D-Fructose 1,6-bisphosphate + H+  (cytosol)
   Genes: WP_020402469.1 or WP_020403115.1

15. Fructose-bisphosphatase, EC 3.1.3.11
   D-Fructose 1,6-bisphosphate + H2O → D-Fructose 6-phosphate + Phosphate  (cytosol)
   Genes: WP_020401876.1 or WP_020403093.1

16. PEPCK re, EC 4.1.1.32
   GTP + Oxaloacetate → CO2 + GDP + Phosphoenolpyruvate  (cytosol)
   Genes: WP_020403240.1

17. Phosphoglycerate mutase, EC 5.4.2.12
   D-Glycerate 2-phosphate ⇌ 3-Phospho-D-glycerate  (cytosol)
   Genes: WP_020401855.1 or WP_020403270.1 or WP_020403378.1

18. 1,4-alpha-glucan branching enzyme (glycogen -> bglycogen), EC 2.4.1.18
   Glycogen → Branching glycogen  (cytosol)
   Genes: WP_020404195.1

19. Glycogen phosphorylase, EC 2.4.1.1
   Branching glycogen + Phosphate → D-Glucose 1-phosphate  (cytosol)
   Genes: WP_020403558.1

20. Glucose-1-phosphate adenylyltransferase, EC 2.7.7.27
   ATP + D-Glucose 1-phosphate + H+ → ADPglucose + Diphosphate  (cytosol)
   Genes: WP_020401882.1

21. Glycogen synthase (ADPGlc), EC 2.4.1.21
   ADPglucose → ADP + Glycogen + H+  (cytosol)
   Genes: WP_020401881.1 or WP_020404354.1

22. Glycogen phosphorylase
   Glycogen + Phosphate → D-Glucose 1-phosphate  (cytosol)
   Genes: WP_020403558.1 or WP_020404195.1

Subsystem: Glycolysis / Gluconeogenesis